Organism: Spiroplasma eriocheiris. Proteins placed by automatic annotation (unreviewed entries).

Sub-pathway: protein N(6)-(lipoyl)lysine from lipoate
Step 1 of 2: lipoate--protein ligase (EC 6.3.1.20). Genes: lplA (SERIO_v1c03400, A0A0H3XM35)
  L-lysyl-[lipoyl-carrier protein] + (R)-lipoate + ATP = N(6)-[(R)-lipoyl]-L-lysyl-[lipoyl-carrier protein] + AMP + diphosphate + H(+) [RHEA:49288]

Pathway: protein lipoylation via exogenous pathway (protein modification) in Spiroplasma eriocheiris.
